# O-Antigen repeat unit biosynthesis - Chryseobacterium rhizoplanae
KEGG pathway crhi00542
Organism: Chryseobacterium rhizoplanae (Prokaryotes > Bacteria > Bacteroidota > Chryseobacterium)
Genes are placed on KEGG's reference pathway by orthology. The organism may not use every step.
Class: Metabolism > Glycan biosynthesis and metabolism

[Genes]
* KB553_13550: undecaprenyl/decaprenyl-phosphate alpha-N-acetylglucosaminyl 1-phosphate transferase [K02851; EC 2.7.8.33, 2.7.8.35]
